Organism: Vibrio ruber DSM 16370. Proteins placed by automatic annotation (unreviewed entries).

Sub-pathway: KDO(2)-lipid A from CMP-3-deoxy-D-manno-octulosonate and lipid IV(A)
Step 3 of 4: Kdo2-lipid IVA acyltransferase (EC 2.3.1.241). Genes: htrB (VR7878_02195, A0A1R4LKV2)
  an alpha-Kdo-(2->4)-alpha-Kdo-(2->6)-lipid IVA + a fatty acyl-[ACP] = an alpha-Kdo-(2->4)-alpha-Kdo-(2->6)-(acyl)-lipid IVA + holo-[ACP] [RHEA:69396]
Step 4 of 4: acyl-Kdo2-lipid IVA acyltransferase (EC 2.3.1.243). Genes: msbB (VR7878_02194, A0A1R4LLC7)
  an alpha-Kdo-(2->4)-alpha-Kdo-(2->6)-(acyl)-lipid IVA + a fatty acyl-[ACP] = an alpha-Kdo-(2->4)-alpha-Kdo-(2->6)-lipid A + holo-[ACP] [RHEA:69400]

Not placed at a step:
Other members. Genes: acpP_2 (VR7878_01244, A0A1R4LGC5)

Pathway: KDO(2)-lipid A biosynthesis (glycolipid biosynthesis) in Vibrio ruber DSM 16370.
